EMBL GEMs Pseudoalteromonas tunicata D2: Aromatic Compound degradation
Organism: Pseudoalteromonas tunicata D2
3 reactions and 1 gene.
The model file names no subsystems; reactions are grouped by the subsystem or pathway that their identifiers have in BiGG, VMH, KEGG or MetaCyc, so a group may be only a fragment of its pathway.

- CoA + 4 H+ + O-Succinylbenzoyl-CoA <-> Succinyl-CoA + Benzoyl-CoA in the cytosol. Benzoylsuccinyl-CoA thiolase, no gene assigned.
- 4 H+ + Succinyl-CoA + Benzoate <-> Succinate + Benzoyl-CoA in the cytosol. Succinyl:benzoate CoA transferase, encoded by WP_009838458.1.
- 4-Hydroxybenzoate + Succinyl-CoA <-> Succinate + 4 hydroxybenoyl CoA in the cytosol. Succinyl:4-hydroxybenzoate CoA transferase, encoded by WP_009838458.1.